Biosynthesis of various plant secondary metabolites - Zoogloeaceae bacteirum Par-f-2
KEGG pathway zpa00999
Organism: Zoogloeaceae bacteirum Par-f-2 (Prokaryotes > Bacteria > Betaproteobacteria > unclassified Zoogloeaceae)
Projected from a reference pathway through KEGG orthologs, so not all of it need apply to this organism.
Class: Metabolism > Biosynthesis of other secondary metabolites

## Reactions
* L-Methionine => S-Adenosyl-L-methionine. Orthophosphate + Diphosphate + S-Adenosyl-L-methionine <=> ATP + L-Methionine + H2O (R00177, EC 2.5.1.6). Catalysed by S-adenosylmethionine synthetase: C3497_01305.
* 3-Dehydroshikimate => 3,5-Dehydroshikimate. 3-Dehydroshikimate + NADP+ <=> 3,5-Dehydroshikimate + NADPH + H+ (R12885, EC 1.1.1.25). Catalysed by shikimate dehydrogenase: C3497_12480.
